Chorismate biosynthesis in Dorea formicigenerans

Class: Metabolic intermediate biosynthesis. Proteins placed by automatic annotation (unreviewed entries).

Sub-pathway: chorismate from D-erythrose 4-phosphate and phosphoenolpyruvate
Step 1 of 7: 3-deoxy-7-phosphoheptulonate synthase (EC 2.5.1.54). Genes: DXB12_03585 (A0A3E5GVI5)
  D-erythrose 4-phosphate + phosphoenolpyruvate + H2O = 7-phospho-2-dehydro-3-deoxy-D-arabino-heptonate + phosphate [RHEA:14717]
Step 2 of 7: 3-dehydroquinate synthase (EC 4.2.3.4). Genes: aroB (DXB12_12760, A0A395XNE0)
  7-phospho-2-dehydro-3-deoxy-D-arabino-heptonate = 3-dehydroquinate + phosphate [RHEA:21968]
Step 3 of 7: 3-dehydroquinate dehydratase (EC 4.2.1.10). Genes: aroD (DXB12_09550, A0A3E5GRX3)
  3-dehydroquinate = 3-dehydroshikimate + H2O [RHEA:21096]
Step 4 of 7: shikimate dehydrogenase (NADP(+)) (EC 1.1.1.25); quinate/shikimate dehydrogenase [NAD(P)(+)] (EC 1.1.1.282); quinate/shikimate dehydrogenase (NAD(+)) (EC 1.1.1.24). Genes: aroE (DXB12_08430, A0A3E5GTF4)
  shikimate + NADP(+) = 3-dehydroshikimate + NADPH + H(+) [RHEA:17737]
  shikimate + NAD(+) = 3-dehydroshikimate + NADH + H(+) [RHEA:17741]
  L-quinate + NAD(+) = 3-dehydroquinate + NADH + H(+) [RHEA:22364]
Step 5 of 7: shikimate kinase (EC 2.7.1.71). Genes: aroK (DXB12_12870, A0A3E5GQI6), aroK (DXB12_09890, A0A3E5GRR9)
  shikimate + ATP = 3-phosphoshikimate + ADP + H(+) [RHEA:13121]
Step 6 of 7: 3-phosphoshikimate 1-carboxyvinyltransferase (EC 2.5.1.19). Genes: aroA (DXB12_04725, A0A3E5ERC3)
  3-phosphoshikimate + phosphoenolpyruvate = 5-O-(1-carboxyvinyl)-3-phosphoshikimate + phosphate [RHEA:21256]
Step 7 of 7: chorismate synthase (EC 4.2.3.5). Genes: aroC (DXB12_13535, A0A3E5GPQ2)
  5-O-(1-carboxyvinyl)-3-phosphoshikimate = chorismate + phosphate [RHEA:21020]
